Organism: Cucumis sativus
Source: MapMan bin assignment (MapMan store resource 536)

Genes assigned to this bin (1):
- csav3_6g031580

MapMan bin: Protein homeostasis > proteolysis > metallopeptidase activities > carboxypeptidase activities > M14-class carboxypeptidase
Identifier: 19.4.5.7.1
Parent bin: Protein homeostasis > proteolysis > metallopeptidase activities > carboxypeptidase activities
